Organism: Rattus norvegicus

Ligands in cell-cell communication lists:
- Dkk1: listed by ConnectomeDB2025; inferred from the human pair; PMID 12050670
- Dkk2: listed by ConnectomeDB2025; inferred from the human pair; PMID 12527209
- Dkk3: listed by ConnectomeDB2025; inferred from the human pair; PMID 20370576
- Dkk4: listed by ConnectomeDB2025; inferred from the human pair; PMID 12527209

Receptor: Kremen2